Adenosylcobalamin biosynthesis in Marinomonas profundimaris

Class: Cofactor biosynthesis. Proteins placed by automatic annotation (unreviewed entries).

Sub-pathway: cob(II)yrinate a,c-diamide from sirohydrochlorin (anaerobic route)
Step 6 of 10: cobalt-precorrin-5B (C(1))-methyltransferase (EC 2.1.1.195). Genes: cbiD (D104_16600, W1RNW4)
  Co-precorrin-5B + S-adenosyl-L-methionine = Co-precorrin-6A + S-adenosyl-L-homocysteine [RHEA:26285]

Sub-pathway: adenosylcobalamin from cob(II)yrinate a,c-diamide
Step 2 of 7: corrinoid adenosyltransferase (EC 2.5.1.17). Genes: D104_17425 (W1RNW9), D104_00410 (W1RZ70)
  2 cob(II)alamin + reduced [electron-transfer flavoprotein] + 2 ATP = 2 adenosylcob(III)alamin + 2 triphosphate + oxidized [electron-transfer flavoprotein] + 3 H(+) [RHEA:28671]
  2 cob(II)yrinate a,c diamide + reduced [electron-transfer flavoprotein] + 2 ATP = 2 adenosylcob(III)yrinate a,c-diamide + 2 triphosphate + oxidized [electron-transfer flavoprotein] + 3 H(+) [RHEA:11528]
Step 5 of 7: adenosylcobinamide-phosphate guanylyltransferase (EC 2.7.7.62); adenosylcobinamide kinase (EC 2.7.1.156). Genes: D104_05600 (W1RVZ0)
  adenosylcob(III)inamide phosphate + GTP + H(+) = adenosylcob(III)inamide-GDP + diphosphate [RHEA:22712]
  adenosylcob(III)inamide + ATP = adenosylcob(III)inamide phosphate + ADP + H(+) [RHEA:15769]
  adenosylcob(III)inamide + GTP = adenosylcob(III)inamide phosphate + GDP + H(+) [RHEA:15765]
Step 7 of 7: adenosylcobinamide-GDP ribazoletransferase (EC 2.7.8.26). Genes: cobS (D104_00395, W1S2L0)
  alpha-ribazole + adenosylcob(III)inamide-GDP = adenosylcob(III)alamin + GMP + H(+) [RHEA:16049]
  alpha-ribazole 5'-phosphate + adenosylcob(III)inamide-GDP = adenosylcob(III)alamin 5'-phosphate + GMP + H(+) [RHEA:23560]

Not placed at a step:
Member: tRNA (guanine(46)-N(7))-methyltransferase (EC 2.1.1.33). Genes: D104_16585 (W1RRG3)
  guanosine(46) in tRNA + S-adenosyl-L-methionine = N(7)-methylguanosine(46) in tRNA + S-adenosyl-L-homocysteine [RHEA:42708]
Other members. Genes: D104_16595 (W1RNH4), cobH (D104_16590, W1RP95), D104_16580 (W1RTH0), D104_00185 (W1RYB8), D104_00180 (W1RZI1), cobQ (D104_05615, W1S071), cobD (D104_05610, W1S2P4)
